A KEGG organism pathway
Organism: Caulobacter sp. K31 (Prokaryotes > Bacteria > Alphaproteobacteria > Caulobacter)
Derived from the reference map by orthology, which does not show that the pathway is active here.

Interactions and regulation (reference wiring, genes placed by orthology):
- Key: -> activation, -| inhibition, => induced expression, =| repressed expression, --- binding, -+- dissociation, ..> indirect effect, -/- lost interaction, ... state change.
- UDPMurNAc(oyl-L-Ala-D-gamma-Glu-L-Lys-D-Ala-D-Ala) -| Caul_0998 [ampR]
- Caul_0998 [ampR] =| Caul_2779 [ampC]
- Caul_3122 [nagZ] -| Caul_2928 [blaI]/Caul_3732 [blaI]/Caul_3882 [blaI] (indirect effect)
- Caul_2928 [blaI]/Caul_3732 [blaI]/Caul_3882 [blaI] =| Caul_3523 [penP]/Caul_0997 [penP]
- Caul_2779 [ampC] -| beta-Lactam antibiotics
- beta-Lactam antibiotics -| Caul_2574 [mrcA] group (Caul_2574 [mrcA], Caul_4205 [mrcA], Caul_3921 [mrcA], Caul_1701 [mrcA], Caul_1078 [mrcA]); Caul_1763 [mrdA]/Caul_1492 [mrdA]; Caul_3673 [ftsI]; the complex of Caul_4026 [acrB]/Caul_1336 [acrB]/Caul_3080 [acrB] + Caul_4025 [acrA] group (Caul_4025 [acrA], Caul_1335 [acrA], Caul_3081 [acrA], Caul_2977 [acrA]) + Caul_2148 [tolC] group (Caul_2148 [tolC], Caul_4823 [tolC], Caul_4093 [tolC], Caul_4027 [oprM], Caul_5418 [oprM], Caul_1948 [oprM], Caul_1337 [oprM])
- beta-Lactam antibiotics -> Caul_0190 [ampG] (indirect effect)
- beta-Lactam antibiotics -> Caul_2929 [blaR1]/Caul_3733 [blaR1]
- Caul_2929 [blaR1]/Caul_3733 [blaR1] -| Caul_2928 [blaI]/Caul_3732 [blaI]/Caul_3882 [blaI]
- Caul_0190 [ampG] -> Caul_3122 [nagZ] (indirect effect)
- Caul_3122 [nagZ] -| Caul_0998 [ampR] (indirect effect)
- Caul_3523 [penP]/Caul_0997 [penP] -| beta-Lactam antibiotics
- Caul_3408 [bla2] -| beta-Lactam antibiotics

Genes:
- Caul_0190: major facilitator superfamily MFS_1 [K08218]
- Caul_3122: Beta-N-acetylhexosaminidase [K01207; EC 3.2.1.52]
- Caul_0998: transcriptional regulator, LysR family [K17850]
- Caul_2779: beta-lactamase [K01467; EC 3.5.2.6]
- Caul_2929: peptidase M56 BlaR1 [K02172]
- Caul_3733: peptidase M56 BlaR1 [K02172]
- Caul_2928: transcriptional repressor, CopY family [K02171]
- Caul_3732: transcriptional repressor, CopY family [K02171]
- Caul_3882: transcriptional repressor, CopY family [K02171]
- Caul_3523: Beta-lactamase [K17836; EC 3.5.2.6]
- Caul_0997: Beta-lactamase [K17836; EC 3.5.2.6]
- Caul_4025: efflux transporter, RND family, MFP subunit [K03585]
- Caul_1335: efflux transporter, RND family, MFP subunit [K03585]
- Caul_3081: efflux transporter, RND family, MFP subunit [K03585]
- Caul_2977: efflux transporter, RND family, MFP subunit [K03585]
- Caul_4026: transporter, hydrophobe/amphiphile efflux-1 (HAE1) family [K18138]
- Caul_1336: transporter, hydrophobe/amphiphile efflux-1 (HAE1) family [K18138]
- Caul_3080: acriflavin resistance protein [K18138]
- Caul_4027: RND efflux system, outer membrane lipoprotein, NodT family [K18139]
- Caul_5418: RND efflux system, outer membrane lipoprotein, NodT family [K18139]
- Caul_1948: RND efflux system, outer membrane lipoprotein, NodT family [K18139]
- Caul_1337: RND efflux system, outer membrane lipoprotein, NodT family [K18139]
- Caul_2148: type I secretion outer membrane protein, TolC family [K12340]
- Caul_4823: type I secretion outer membrane protein, TolC family [K12340]
- Caul_4093: outer membrane efflux protein [K12340]
- Caul_2574: penicillin-binding protein, 1A family [K05366; EC 2.4.99.28, 3.4.16.4]
- Caul_4205: penicillin-binding protein, 1A family [K05366; EC 2.4.99.28, 3.4.16.4]
- Caul_3921: penicillin-binding protein, 1A family [K05366; EC 2.4.99.28, 3.4.16.4]
- Caul_1701: penicillin-binding protein, 1A family [K05366; EC 2.4.99.28, 3.4.16.4]
- Caul_1078: penicillin-binding protein, 1A family [K05366; EC 2.4.99.28, 3.4.16.4]
- Caul_1763: penicillin-binding protein 2 [K05515; EC 3.4.16.4]
- Caul_1492: penicillin-binding protein 2 [K05515; EC 3.4.16.4]
- Caul_3673: Peptidoglycan glycosyltransferase [K03587; EC 3.4.16.4]
- Caul_3408: Beta-lactamase [K17837; EC 3.5.2.6]

The pathway described above: beta-Lactam resistance - Caulobacter sp. K31
KEGG pathway cak01501
Class: Human Diseases > Drug resistance: antimicrobial

The beta-lactam antibiotics are the most widely used group of antibiotics, which exert their effect by interfering with the structural crosslinking of peptidoglycans in bacterial cell walls. Over the past decades, a rapid increase in the number of beta-lactam-resistant clinical isolates is observed. Bacterial resistance to beta-lactam antibiotics can be achieved by any of the following strategies: producing inactivating enzymes called beta-lactamases, altering the beta-lactam targets of penicillin-binding proteins (PBPs), reducing transport of beta-lactams into the periplasmic space via changes in porins, and using the mechanisms for exclusion of beta-lactams by way of efflux pumps. Resistance may result from intrinsic properties of organisms, through gene mutations, and through plasmid- and transposon-specified genes.

Modules complete in this genome:
- beta-Lactam resistance, Bla system (M00627)
